A KEGG organism pathway
Organism: Frederiksenia canicola (Prokaryotes > Bacteria > other Gammaproteobacteria > Frederiksenia)
Genes are placed on KEGG's reference pathway by orthology. The organism may not use every step.

## Reactions
- Succinate + Quinone => Fumarate + Hydroquinone. Quinone + Succinate <=> Hydroquinone + Fumarate (R02164, EC 1.3.5.1). Catalysed by succinate dehydrogenase flavoprotein subunit: A4G17_03450; succinate dehydrogenase iron-sulfur subunit: A4G17_03455; succinate dehydrogenase subunit C: A4G17_03460; succinate dehydrogenase subunit D: A4G17_03465.

## Other genes on the map
- A4G17_06010: cytochrome d terminal oxidase subunit 1 [K00425; EC 7.1.1.7]
- A4G17_06015: cytochrome d ubiquinol oxidase subunit II [K00426; EC 7.1.1.7]
- A4G17_02325: F0F1 ATP synthase subunit alpha [K02111; EC 7.1.2.2, 7.2.2.1]
- A4G17_02335: F0F1 ATP synthase subunit beta [K02112; EC 7.1.2.2, 7.2.2.1]
- A4G17_02330: F0F1 ATP synthase subunit gamma [K02115]
- A4G17_02320: ATP synthase F1 subunit delta [K02113]
- A4G17_02340: F0F1 ATP synthase subunit epsilon [K02114]
- A4G17_02305: F0F1 ATP synthase subunit A [K02108]
- A4G17_02315: F0F1 ATP synthase subunit B [K02109]
- A4G17_02310: F0F1 ATP synthase subunit C [K02110]
- A4G17_01695: inorganic pyrophosphatase [K01507; EC 3.6.1.1]

Name of this pathway: Oxidative phosphorylation - Frederiksenia canicola
KEGG pathway fcl00190
Class: Metabolism > Energy metabolism

## Modules complete in this genome
- Fumarate reductase, prokaryotes (M00150)
- F-type ATPase, prokaryotes and chloroplasts (M00157)
